A KEGG organism pathway
Organism: Polistes canadensis (Eukaryotes > Animals > Insects > Hymenoptera)
The steps and any description are KEGG's general ones. This genome's genes are matched to them by orthology.

## Interactions and regulation (reference wiring, genes placed by orthology)
* Key: -> activation, -| inhibition, => induced expression, =| repressed expression, --- binding, -+- dissociation, ..> indirect effect, -/- lost interaction, ... state change.
* chico -> Pi3K92E/Pi3K21B
* Pi3K92E/Pi3K21B -> Phosphatidylinositol-3,4,5-trisphosphate
* Phosphatidylinositol-3,4,5-trisphosphate -> Akt
* Akt -> Adcy2 group (Adcy2, Ac3, Adcy8, Ac13E, 106791020 [ADCY5])
* Akt -| foxo (phosphorylation)
* Akt -> Tor/raptor (phosphorylation)
* Akt -> AMPKalpha group (AMPKalpha, SNF4Agamma, 106787466 [PRKAB], 106792290 [PRKAB]) (indirect effect)
* Adcy2 group -> 3',5'-Cyclic AMP
* 3',5'-Cyclic AMP -> Pka-C1/106788900 [PKA]
* Pka-C1/106788900 [PKA] -| foxo (phosphorylation)
* foxo => Sod2; Cat; Atg5
* AMPKalpha group -| Tor/raptor
* Tor/raptor -> 106792200 [RPS6KB]/106793029 [RPS6KB] (phosphorylation)
* Ras85D -> Pi3K92E/Pi3K21B
* foxo => Sod2/106783773 [SOD1]/106783774 [SOD1]; Hsc70-4/106786331 [HSPA1_6_8]/106789774 [HSPA1_6_8]
* Tor/raptor -| Thor
* Thor => Sod2/106783773 [SOD1]/106783774 [SOD1]; Hsc70-4/106786331 [HSPA1_6_8]/106789774 [HSPA1_6_8]
* Sirt1 -> foxo
* HDAC1 -| Sirt1 (indirect effect)
* chico -> Pi3K92E
* Pi3K92E -> Phosphatidylinositol-3,4,5-trisphosphate
* 106792200 [RPS6KB]/106793029 [RPS6KB] -| 106788766 [FOXA2]
* 106788766 [FOXA2] => Sod2; Cat
* Ras85D -> ACXD
* ACXD -> 3',5'-Cyclic AMP

## Genes
* Pi3K92E (106789415): phosphatidylinositol 4,5-bisphosphate 3-kinase catalytic subunit delta isoform [K00922; EC 2.7.1.153]
* ACXD (106786620): adenylate cyclase [K01768; EC 4.6.1.1]
* Pi3K21B (106792271): uncharacterized protein LOC106792271 [K02649]
* Hsc70-4 (106784907): heat shock 70 kDa protein cognate 4 [K03283]
* 106786331: heat shock 70 kDa protein cognate 4-like [K03283]
* 106789774: heat shock protein 70 A2-like [K03283]
* 106789938: ATP-dependent Clp protease ATP-binding subunit ClpB [K03695]
* Cat (106784437): catalase-like [K03781; EC 1.11.1.6]
* 106788900: cAMP-dependent protein kinase catalytic subunit beta-like [K04345; EC 2.7.11.11]
* Pka-C1 (106793541): cAMP-dependent protein kinase catalytic subunit [K04345; EC 2.7.11.11]
* Akt (106783605): RAC-gamma serine/threonine-protein kinase [K04456; EC 2.7.11.1]
* 106791661: LIRP-like [K04526]
* Sod2 (106784970): superoxide dismutase [Mn], mitochondrial [K04564; EC 1.15.1.1]
* 106783773: superoxide dismutase [Cu-Zn]-like [K04565; EC 1.15.1.1]
* 106783774: superoxide dismutase [Cu-Zn], chloroplastic-like isoform X1 [K04565; EC 1.15.1.1]
* 106792200: ribosomal protein S6 kinase beta-1-like [K04688; EC 2.7.11.1]
* 106793029: ribosomal protein S6 kinase beta-1-like [K04688; EC 2.7.11.1]
* HDAC1 (106787465): histone deacetylase 1/2 [K06067; EC 3.5.1.98]
* AMPKalpha (106789443): 5'-AMP-activated protein kinase catalytic subunit alpha-2 [K07198; EC 2.7.11.31]
* 106787466: 5'-AMP-activated protein kinase subunit beta-2-like [K07199]
* 106792290: 5'-AMP-activated protein kinase subunit beta-1-like isoform X1 [K07199]
* SNF4Agamma (106785309): serine-rich adhesin for platelets [K07200]
* Tor (106789371): serine/threonine-protein kinase mTOR [K07203; EC 2.7.11.1]
* raptor (106792114): regulatory-associated protein of mTOR isoform X1 [K07204]
* Ras85D (106787585): ras-like protein 1 [K07827]
* 106788766: silk gland factor 1-like [K08035]
* Adcy2 (106792130): adenylate cyclase 2 [K08042; EC 4.6.1.1]
* Ac3 (106784577): adenylate cyclase 3 [K08043; EC 4.6.1.1]
* 106791020: adenylate cyclase 5 [K08045; EC 4.6.1.1]
* Adcy8 (106787929): adenylate cyclase 8 [K08048; EC 4.6.1.1]
* Ac13E (106790513): adenylate cyclase 9 [K08049; EC 4.6.1.1]
* Atg5 (106792631): autophagy protein 5 [K08339]
* foxo (106789772): forkhead box protein O-like isoform X1 [K09408]
* Sirt1 (106785875): NAD-dependent protein deacetylase sirtuin-1 [K11411; EC 2.3.1.286]
* chico (106792141): insulin receptor substrate 1 isoform X1 [K16172]
* Thor (106787988): eukaryotic translation initiation factor 4E-binding protein 3 [K18644]

The pathway described above: Longevity regulating pathway - multiple species - Polistes canadensis
KEGG pathway pcf04213
Class: Organismal Systems > Aging

Aging is a complex process of accumulation of molecular, cellular, and organ damage, leading to loss of function and increased vulnerability to disease and death. Despite the complexity of aging, recent work has shown that dietary restriction (DR) and genetic down-regulation of nutrient-sensing pathways, namely IIS (insulin/insulin-like growth factor signalling) and TOR (target-of- rapamycin) can substantially increase healthy life span of laboratory model organisms. These nutrient signaling pathways are conserved in various organisms. In worms, flies, and mammals, DR reduces signalling through IIS/TOR pathways, deactivating the PI3K/Akt/TOR intracellular signalling cascade and consequently activating the antiaging FOXO family transcription factor(s). In yeast, the effects of DR on life- span extension are associated with reduced activities of the TOR/Sch9 and Ras/PKA pathways and require the serine-threonine kinase Rim15 and transcription factors Gis1 and Msn2/4. These transcription factors (FOXO, DAF-16, Gis1, and Msn2/4) transactivate genes involved in resistance to oxidative stress, energy metabolism, DNA damage repair, glucose metabolism, autophagy and protection of proteins by chaperones.
